Pathway: Glycerophospholipid metabolism - Allocoprobacillus halotolerans
KEGG pathway ahq00564
Organism: Allocoprobacillus halotolerans (Prokaryotes > Bacteria > other Bacillota > Allocoprobacillus)
Genes are placed on KEGG's reference pathway by orthology. The organism may not use every step.
Class: Metabolism > Lipid metabolism

Phosphatidylethanolamine (PE) biosynthesis, PA => PS => PE (module M00093, complete in this genome)
(1) Phosphatidate => CDP-diacylglycerol. CTP + Phosphatidate <=> Diphosphate + CDP-diacylglycerol (R01799, EC 2.7.7.41). Catalysed by phosphatidate cytidylyltransferase: NMU03_14015.
(2) CDP-diacylglycerol => Phosphatidylserine. CDP-diacylglycerol + L-Serine <=> CMP + Phosphatidylserine (R01800, EC 2.7.8.8). Catalysed by CDP-diacylglycerol---serine O-phosphatidyltransferase: NMU03_08330.
(3) Phosphatidylserine => Phosphatidylethanolamine. Phosphatidylserine <=> Phosphatidylethanolamine + CO2 (R02055, EC 4.1.1.65). Catalysed by phosphatidylserine decarboxylase: NMU03_08335.

Further reactions
  1,2-Diacyl-sn-glycerol => Phosphatidate. ATP + 1,2-Diacyl-sn-glycerol <=> ADP + Phosphatidate (R02240, EC 2.7.1.107). Catalysed by diacylglycerol kinase (ATP): NMU03_03085.
  sn-Glycero-3-phosphocholine => sn-Glycerol 3-phosphate + Choline. sn-Glycero-3-phosphocholine + H2O <=> Choline + sn-Glycerol 3-phosphate (R01030, EC 3.1.4.46). Catalysed by glycerophosphoryl diester phosphodiesterase: NMU03_03530, NMU03_09180.
  sn-Glycerol 3-phosphate <=> Glycerone phosphate. sn-Glycerol 3-phosphate + NAD+ <=> Glycerone phosphate + NADH + H+ (R00842, EC 1.1.1.94). Catalysed by glycerol-3-phosphate dehydrogenase (NAD(P)+): NMU03_15665.
  1-Acyl-sn-glycerol 3-phosphate => Phosphatidate. Phosphatidate + CoA <=> 1-Acyl-sn-glycerol 3-phosphate + Acyl-CoA (R02241, EC 2.3.1.51). Catalysed by 1-acyl-sn-glycerol-3-phosphate acyltransferase: NMU03_10880.
  sn-Glycerol 3-phosphate <=> Glycerone phosphate. sn-Glycerol 3-phosphate + NADP+ <=> Glycerone phosphate + NADPH + H+ (R00844, EC 1.1.1.94). Catalysed by glycerol-3-phosphate dehydrogenase (NAD(P)+): NMU03_15665.
  sn-Glycerol 3-phosphate => CDP-glycerol. CTP + sn-Glycerol 3-phosphate <=> Diphosphate + CDP-glycerol (R00856, EC 2.7.7.39). Catalysed by glycerol-3-phosphate cytidylyltransferase: tagD (NMU03_11650).
  sn-Glycerol 3-phosphate => 1-Acyl-sn-glycerol 3-phosphate. Acyl phosphate + sn-Glycerol 3-phosphate <=> 1-Acyl-sn-glycerol 3-phosphate + Orthophosphate (R12241, EC 2.3.1.275). Catalysed by acyl phosphate:glycerol-3-phosphate acyltransferase: plsY (NMU03_14385).
  sn-Glycero-3-phosphoethanolamine => Ethanolamine + sn-Glycerol 3-phosphate. sn-Glycero-3-phosphoethanolamine + H2O <=> Ethanolamine + sn-Glycerol 3-phosphate (R01470, EC 3.1.4.46). Catalysed by glycerophosphoryl diester phosphodiesterase: NMU03_03530, NMU03_09180.
  CDP-diacylglycerol => Phosphatidylglycerophosphate. CDP-diacylglycerol + sn-Glycerol 3-phosphate <=> CMP + Phosphatidylglycerophosphate (R01801, EC 2.7.8.5). Catalysed by CDP-diacylglycerol---glycerol-3-phosphate 3-phosphatidyltransferase: NMU03_15570.
  CDP-diacylglycerol + Phosphatidylglycerol => Cardiolipin. Phosphatidylglycerol + CDP-diacylglycerol <=> Cardiolipin + CMP (R02030, EC 2.7.8.41). Catalysed by cardiolipin synthase (CMP-forming): NMU03_08805.
  Phosphatidylglycerol => Cardiolipin. 2 Phosphatidylglycerol <=> Cardiolipin + Glycerol (R07390, EC 2.7.8.-). Catalysed by cardiolipin synthase A/B: NMU03_02570.

Modules complete in this genome
  Phosphatidylethanolamine (PE) biosynthesis, PA => PS => PE (M00093)
